A KEGG organism pathway
Organism: Dermacoccus nishinomiyaensis (Prokaryotes > Bacteria > Actinomycetota > Dermacoccus)
The steps and any description are KEGG's general ones. This genome's genes are matched to them by orthology.

Reaction sequence 1
Step 1: Acetyl-CoA + Oxaloacetate <=> Citrate. Citrate + CoA <=> Acetyl-CoA + H2O + Oxaloacetate (R00351, EC 2.3.3.1). Catalysed by citrate synthase: gltA (HX89_04340).
Step 2: Citrate <=> Isocitrate. Citrate <=> cis-Aconitate + H2O (R01325, EC 4.2.1.3). Catalysed by aconitate hydratase A / 2-methylisocitrate dehydratase: acnA (HX89_06410). Then: Isocitrate <=> cis-Aconitate + H2O (R01900, EC 4.2.1.3). Catalysed by aconitate hydratase A / 2-methylisocitrate dehydratase: acnA. Alternatively: Citrate <=> Isocitrate (R01324, EC 4.2.1.3). Catalysed by aconitate hydratase A / 2-methylisocitrate dehydratase: acnA.
Step 3: Isocitrate => 2-Oxoglutarate. Isocitrate + NADP+ <=> Oxalosuccinate + NADPH + H+ (R01899, EC 1.1.1.42). Catalysed by isocitrate dehydrogenase: HX89_10740. Then: Oxalosuccinate <=> 2-Oxoglutarate + CO2 (R00268, EC 1.1.1.42). Catalysed by isocitrate dehydrogenase: HX89_10740. Alternatively: Isocitrate + NADP+ <=> 2-Oxoglutarate + CO2 + NADPH + H+ (R00267, EC 1.1.1.42). Catalysed by isocitrate dehydrogenase: HX89_10740.
Step 4: 2-Oxoglutarate + Enzyme N6-(lipoyl)lysine => [Dihydrolipoyllysine-residue succinyltransferase] S-succinyldihydrolipoyllysine. 2-Oxoglutarate + Thiamin diphosphate <=> 3-Carboxy-1-hydroxypropyl-ThPP + CO2 (R00621, EC 1.2.4.2). Catalysed by multifunctional 2-oxoglutarate metabolism enzyme: kgd (HX89_04725). Then: 3-Carboxy-1-hydroxypropyl-ThPP + Enzyme N6-(lipoyl)lysine <=> [Dihydrolipoyllysine-residue succinyltransferase] S-succinyldihydrolipoyllysine + Thiamin diphosphate (R03316, EC 1.2.4.2). Catalysed by multifunctional 2-oxoglutarate metabolism enzyme: kgd. Alternatively: 2-Oxoglutarate + Enzyme N6-(lipoyl)lysine <=> [Dihydrolipoyllysine-residue succinyltransferase] S-succinyldihydrolipoyllysine + CO2 (R01700, EC 1.2.4.2). Catalysed by multifunctional 2-oxoglutarate metabolism enzyme: kgd.
Step 5: [Dihydrolipoyllysine-residue succinyltransferase] S-succinyldihydrolipoyllysine <=> Succinyl-CoA + Enzyme N6-(dihydrolipoyl)lysine. Succinyl-CoA + Enzyme N6-(dihydrolipoyl)lysine <=> CoA + [Dihydrolipoyllysine-residue succinyltransferase] S-succinyldihydrolipoyllysine (R02570, EC 2.3.1.61). Catalysed by multifunctional 2-oxoglutarate metabolism enzyme: kgd.
Step 6: Enzyme N6-(dihydrolipoyl)lysine <=> Enzyme N6-(lipoyl)lysine. Enzyme N6-(dihydrolipoyl)lysine + NAD+ <=> Enzyme N6-(lipoyl)lysine + NADH + H+ (R07618, EC 1.8.1.4). Catalysed by dihydrolipoyl dehydrogenase: HX89_08695.
Step 7: Succinyl-CoA <=> Succinate. ATP + Succinate + CoA <=> ADP + Orthophosphate + Succinyl-CoA (R00405, EC 6.2.1.5). Catalysed by succinyl-CoA synthetase alpha subunit: HX89_10840; succinyl-CoA synthetase beta subunit: HX89_10845.
Step 8: Succinate <=> Fumarate. Quinone + Succinate <=> Hydroquinone + Fumarate (R02164, EC 1.3.5.1). Catalysed by succinate dehydrogenase flavoprotein subunit: sdhA (HX89_10620); succinate dehydrogenase iron-sulfur subunit: HX89_10615; succinate dehydrogenase cytochrome b subunit: HX89_10625.
Step 9: Fumarate <=> (S)-Malate. (S)-Malate <=> Fumarate + H2O (R01082, EC 4.2.1.2). Catalysed by fumarate hydratase, class I: HX89_03965; fumarate hydratase, class II: fumC (HX89_04260).
Step 10: (S)-Malate => Oxaloacetate. (S)-Malate + NAD+ <=> Oxaloacetate + NADH + H+ (R00342, EC 1.1.1.37). Catalysed by malate dehydrogenase: HX89_03955. Alternatively: (S)-Malate + Quinone <=> Oxaloacetate + Hydroquinone (R00361, EC 1.1.5.4). Catalysed by malate dehydrogenase (quinone): HX89_09070.

Reaction sequence 2
Step 1: Pyruvate + Thiamin diphosphate => 2-(alpha-Hydroxyethyl)thiamine diphosphate. Pyruvate + Thiamin diphosphate <=> 2-(alpha-Hydroxyethyl)thiamine diphosphate + CO2 (R00014, EC 1.2.4.1). Catalysed by pyruvate dehydrogenase E1 component: HX89_08960.
Step 2: 2-(alpha-Hydroxyethyl)thiamine diphosphate + Enzyme N6-(lipoyl)lysine <=> [Dihydrolipoyllysine-residue acetyltransferase] S-acetyldihydrolipoyllysine + Thiamin diphosphate (R03270, EC 1.2.4.1). Catalysed by pyruvate dehydrogenase E1 component: HX89_08960.
Step 3: [Dihydrolipoyllysine-residue acetyltransferase] S-acetyldihydrolipoyllysine <=> Acetyl-CoA + Enzyme N6-(dihydrolipoyl)lysine. Acetyl-CoA + Enzyme N6-(dihydrolipoyl)lysine <=> CoA + [Dihydrolipoyllysine-residue acetyltransferase] S-acetyldihydrolipoyllysine (R02569, EC 2.3.1.12). Catalysed by pyruvate dehydrogenase E2 component (dihydrolipoyllysine-residue acetyltransferase): HX89_06035.
  Alternative to steps 1-3: Pyruvate => Acetyl-CoA. Pyruvate + CoA + NAD+ <=> Acetyl-CoA + CO2 + NADH + H+ (R00209, EC 1.2.1.104). Catalysed by pyruvate dehydrogenase E1 component: HX89_08960; dihydrolipoyl dehydrogenase: HX89_08695; pyruvate dehydrogenase E2 component (dihydrolipoyllysine-residue acetyltransferase): HX89_06035.
Step 4: Enzyme N6-(dihydrolipoyl)lysine <=> Enzyme N6-(lipoyl)lysine. Reaction R07618 (HX89_08695), as in step 6 of reaction sequence 1.

Further reactions
  Oxaloacetate => Phosphoenolpyruvate. GTP + Oxaloacetate <=> GDP + Phosphoenolpyruvate + CO2 (R00431, EC 4.1.1.32). Catalysed by phosphoenolpyruvate carboxykinase (GTP): HX89_02575.
  Oxaloacetate => Phosphoenolpyruvate. ITP + Oxaloacetate <=> IDP + Phosphoenolpyruvate + CO2 (R00726, EC 4.1.1.32). Catalysed by phosphoenolpyruvate carboxykinase (GTP): HX89_02575.
  Pyruvate => Oxaloacetate. ATP + Pyruvate + HCO3- <=> ADP + Orthophosphate + Oxaloacetate (R00344, EC 6.4.1.1). Catalysed by pyruvate carboxylase: HX89_09995.

This pathway is Citrate cycle (TCA cycle) - Dermacoccus nishinomiyaensis.
KEGG pathway dni00020
Class: Metabolism > Carbohydrate metabolism

The citrate cycle (TCA cycle, Krebs cycle) is an important aerobic pathway for the final steps of the oxidation of carbohydrates and fatty acids. The cycle starts with acetyl-CoA, the activated form of acetate, derived from glycolysis and pyruvate oxidation for carbohydrates and from beta oxidation of fatty acids. The two-carbon acetyl group in acetyl-CoA is transferred to the four-carbon compound of oxaloacetate to form the six-carbon compound of citrate. In a series of reactions two carbons in citrate are oxidized to CO2 and the reaction pathway supplies NADH for use in the oxidative phosphorylation and other metabolic processes. The pathway also supplies important precursor metabolites including 2-oxoglutarate. At the end of the cycle the remaining four-carbon part is transformed back to oxaloacetate. According to the genome sequence data, many organisms seem to lack genes for the full cycle, but contain genes for specific segments.

Modules complete in this genome
  Citrate cycle, first carbon oxidation, oxaloacetate => 2-oxoglutarate (M00010)
  Citrate cycle, second carbon oxidation, 2-oxoglutarate => oxaloacetate (M00011)
  Gluconeogenesis, oxaloacetate => fructose-6P (M00003)
  Citrate cycle (TCA cycle, Krebs cycle) (M00009)
  Pyruvate oxidation, pyruvate => acetyl-CoA (M00307)
